Organism: Asarcornis scutulata. Proteins placed by automatic annotation (unreviewed entries).

Other members. Genes: Th_1 (ASASCU_R11774, A0A7K7LMS9)

Pathway: dopamine biosynthesis (catecholamine biosynthesis) in Asarcornis scutulata.
